Nutrient uptake > metal homeostasis > iron > regulation
Brassica oleracea, MapMan bin assignment (PLAZA 5.0)

Identifier: 25.4.2.1
Parent bin: Nutrient uptake > metal homeostasis > iron
Child terms with annotated genes: Nutrient uptake > metal homeostasis > iron > regulation > iron-binding sensor (HRZ/BRUTUS) (2); Nutrient uptake > metal homeostasis > iron > regulation > signal transduction factor (PRI1) (7); Nutrient uptake > metal homeostasis > iron > regulation > IRT1-ubiquitin ligase (IDF1) (5); Nutrient uptake > metal homeostasis > iron > regulation > iron homeostasis regulator (POPEYE) (6); Nutrient uptake > metal homeostasis > iron > regulation > iron uptake regulator (FIT) (3); Nutrient uptake > metal homeostasis > iron > regulation > bHLH-Ib-class iron/copper homeostasis regulator (14); Nutrient uptake > metal homeostasis > iron > regulation > bHLH-IVa-class iron homeostasis regulator (9)

Nutrient uptake > metal homeostasis > iron > regulation > iron-binding sensor (HRZ/BRUTUS) (2):
BolC5t33474H, BolC1t04550H

Nutrient uptake > metal homeostasis > iron > regulation > signal transduction factor (PRI1) (7):
BolC2t07780H BolC7t41925H BolC5t32029H BolC4t25709H BolC9t57383H BolC3t14106H BolC1t04033H

Nutrient uptake > metal homeostasis > iron > regulation > IRT1-ubiquitin ligase (IDF1) (5):
BolC9t54227H, BolC7t40797H, BolC3t21185H, BolC1t00852H, BolC9t55985H

Nutrient uptake > metal homeostasis > iron > regulation > iron homeostasis regulator (POPEYE) (6):
- BolC1t00283H
- BolC1t03209H
- BolC1t04394H
- BolC3t18707H
- BolC3t18977H
- BolC7t46575H

Nutrient uptake > metal homeostasis > iron > regulation > iron uptake regulator (FIT) (3):
BolC4t27254H, BolC4t23837H, BolC3t15510H

Nutrient uptake > metal homeostasis > iron > regulation > bHLH-Ib-class iron/copper homeostasis regulator (14):
BolC2t08933H BolC3t12742H BolC4t25107H BolC4t25247H BolC4t25248H BolC4t25250H BolC4t28389H BolC6t37561H BolC6t37562H BolC7t41850H BolC7t41852H BolC8t50841H BolC8t50842H BolC8t50843H

Nutrient uptake > metal homeostasis > iron > regulation > bHLH-IVa-class iron homeostasis regulator (9):
- BolC1t00131H
- BolC3t17890H
- BolC3t20140H
- BolC4t21796H
- BolC4t26782H
- BolC4t26783H
- BolC8t51606H
- BolC8t51608H
- BolC8t51611H
